MapMan bin: Chromatin organisation > chromatin remodeling complexes > ATPase core components > SMARCAL1-like group
Species: Arabidopsis thaliana
Database: MapMan bin assignment (Mercator4 X4, Ensembl Plants 39)
Identifier: 12.4.1.6
Parent bin: Chromatin organisation > chromatin remodeling complexes > ATPase core components
Child terms with annotated genes: Chromatin organisation > chromatin remodeling complexes > ATPase core components > SMARCAL1-like group > SMARCAL1 chromatin remodeling factor (2)

Chromatin organisation > chromatin remodeling complexes > ATPase core components > SMARCAL1-like group > SMARCAL1 chromatin remodeling factor (2):
CHR18, AT5G07810
